Organism: Citrus clementina
Source: MapMan bin assignment (PLAZA 5.0)

Genes assigned to this bin (3):
- LOC18033003 (serine/threonine-protein kinase BRI1-like 2)
- LOC18035850 (protein BRASSINOSTEROID INSENSITIVE 1)
- LOC18054800 (receptor-like protein kinase BRI1-like 3)

MapMan bin: Phytohormone action > brassinosteroid > perception and signal transduction > receptor complex > receptor protein kinase (BRI/BRL)
Identifier: 11.3.2.1.1
Parent bin: Phytohormone action > brassinosteroid > perception and signal transduction > receptor complex
